A KEGG organism pathway
Organism: Novipirellula sp. SH528 (Prokaryotes > Bacteria > Planctomycetota > Novipirellula)
Derived from the reference map by orthology, which does not show that the pathway is active here.
Only part of this genome's gene assignments is listed here.

Reactions
* L-Glutamyl-tRNA(Glu) => (S)-4-Amino-5-oxopentanoate. L-Glutamyl-tRNA(Glu) + NADPH + H+ <=> (S)-4-Amino-5-oxopentanoate + tRNA(Glu) + NADP+ (R04109, EC 1.2.1.70). Catalysed by glutamyl-tRNA reductase: hemA (SH528x_007443).

This pathway is Porphyrin metabolism - Novipirellula sp. SH528.
KEGG pathway novi00860
Class: Metabolism > Metabolism of cofactors and vitamins

Porphyrins are a group of chemical compounds with the backbone ring structure consisting of four linked pyrrole units. Metal complexes of porphyrins, as well as those of corrinoids with the one-carbon shorter ring structure, play important biological roles. They include iron-containing heme, magnesium-containing chlorophyll, nickel-containing coenzyme F430 and cobalt-containing cobamide (such as vitamin B12 coenzyme) as shown in this map.
